A KEGG organism pathway
Organism: Vogesella sp. XCS3 (Prokaryotes > Bacteria > Betaproteobacteria > Vogesella)
The steps and any description are KEGG's general ones. This genome's genes are matched to them by orthology.
Only part of this genome's gene assignments is listed here.

[Genes]
* mmuM (LCH97_02020): homocysteine S-methyltransferase [K00547; EC 2.1.1.10]
* metH (LCH97_13715): 5-methyltetrahydrofolate--homocysteine methyltransferase [K00548; EC 2.1.1.13]
* LCH97_01995: serine hydroxymethyltransferase [K00600; EC 2.1.2.1]

The pathway described above: Folate transport and metabolism - Vogesella sp. XCS3
KEGG pathway vox04981
Class: Organismal Systems > Digestive system
